MapMan bin: Amino acid metabolism > degradation > threonine > threonine dehydratase
Species: Zoysia japonica ssp. nagirizaki
Database: MapMan bin assignment (PLAZA 5.0)
Identifier: 4.2.5.2
Parent bin: Amino acid metabolism > degradation > threonine

Genes assigned to this bin (1):
- Zjn_sc00014.1.g01990.1.sm.mkhc
